L-arginine degradation via ADI pathway in Streptomyces luteogriseus

Class: Amino-acid degradation. Proteins placed by automatic annotation (unreviewed entries).

Sub-pathway: carbamoyl phosphate from L-arginine
Step 1 of 2: arginine deiminase (EC 3.5.3.6). Genes: arcA (BJ965_001795, A0A7W7DK37)
  L-arginine + H2O = L-citrulline + NH4(+) [RHEA:19597]
